Urea degradation in Mesorhizobium tianshanense

Class: Nitrogen metabolism. Proteins placed by automatic annotation (unreviewed entries).

Sub-pathway: CO(2) and NH(3) from urea (urease route)
Step 1 of 1: urease (EC 3.5.1.5). Genes: ureB (IQ26_01637, A0A562P6S4), ureC (IQ26_01634, A0A562P6Z9), ureA (IQ26_01640, A0A562P7S5)
  urea + 2 H2O + H(+) = hydrogencarbonate + 2 NH4(+) [RHEA:20557]
